# Photosynthesis > calvin cycle > ribulose-1,5-bisphosphat carboxylase/oxygenase (RuBisCo) activity > RuBisCo assembly > assembly factor (RbcX)

Organism: Setaria italica
Source: MapMan bin assignment (PLAZA 5.0)

Genes assigned to this bin (3):
- Seita.9G044500
- Seita.6G151500
- Seita.2G358500

Identifier: 1.2.1.2.4
Parent bin: Photosynthesis > calvin cycle > ribulose-1,5-bisphosphat carboxylase/oxygenase (RuBisCo) activity > RuBisCo assembly
